D-myo-inositol (1,4,5)-trisphosphate degradation

Organism: Solanum melongena
Source: EggplantCyc enzyme list, placed on PMN pathways by enzyme name (computationally predicted pathway/genome database)

Reaction steps:
1. H2O + D-myo-inositol (1,4,5)-trisphosphate => D-myo-inositol (1,4)-bisphosphate + phosphate (EC 3.1.3.56; 3.1.3.56-RXN)
   enzyme: Ins(1,4,5)P3 5-phosphatase, encoded by SME2.5_18050.1_G00002.1, SME2.5_03824.1_G00001.1, SME2.5_05699.1_G00008.1, SME2.5_00858.1_G00008.1, SME2.5_08421.1_G00002.1, SME2.5_08421.1_G00003.1, SME2.5_08913.1_G00001.1, SME2.5_09944.1_G00003.1
2. D-myo-inositol (1,4)-bisphosphate + H2O => phosphate + 1D-myo-inositol 4-monophosphate (EC 3.1.3.57; 3.1.3.57-RXN)
   enzyme: inositol 1,4-bisphosphate 1-phosphatase, encoded by SME2.5_09769.1_G00001.1, SME2.5_01578.1_G00008.1
3. 1D-myo-inositol 4-monophosphate + H2O => myo-inositol + phosphate (EC 3.1.3.25; RXN-10952)
   no enzyme is linked to this step in the database

Genes (10): SME2.5_18050.1_G00002.1, SME2.5_03824.1_G00001.1, SME2.5_05699.1_G00008.1, SME2.5_00858.1_G00008.1, SME2.5_08421.1_G00002.1, SME2.5_08421.1_G00003.1, SME2.5_08913.1_G00001.1, SME2.5_09944.1_G00003.1, SME2.5_09769.1_G00001.1, SME2.5_01578.1_G00008.1

Identifier: PWY-6363
Pathway class: Cyclitol Degradation
Linked pathways: myo-inositol -> 3-phosphoinositide biosynthesis -> D-myo-inositol (1,4,5)-trisphosphate biosynthesis; D-myo-inositol (1,4,5)-trisphosphate -> D-myo-inositol (1,4,5)-trisphosphate biosynthesis
Evidence in the reference record: computational

Summary (from the reference record of this pathway):
Summary from MetaCyc: D-myo-inositol (1,4,5)-trisphosphate is a secondary messenger molecule used in signal transduction and lipid signaling in eukaryotic cells. It mediates the biological response of a large number of hormones and neurotransmitters in target cells by regulating calcium release from intracellular stores. D-myo-inositol (1,4,5)-trisphosphate is synthesized by hydrolysis of phosphatidylinositol 4,5-bisphosphate (PIP2), a phospholipid that is located in the plasma membrane, by the action of phospholipase C, as described in D-myo-inositol (1,4,5)-trisphosphate biosynthesis. Once formed, the levels of D-myo-inositol (1,4,5)-trisphosphate are tightly regulated by two mechanisms. In the first mechanism, which is described in this pathway, the compound is dephosphorylated in three successive steps, via D-myo-inositol (1,4)-bisphosphate and 1D-myo-inositol 4-monophosphate [PMID 6285891, 6095097], providing myo-inositol that can be recycled to the plasma membrane as posphatidylinositol. In the second mechanism, D-myo-inositol (1,4,5)-trisphosphate is phosphorylated further to generate additional phosphoinositol compounds, many of which play key roles in various cellular processes (see D-myo-inositol (1,3,4)-trisphosphate biosynthesis).
